Organism: Apteryx owenii. Proteins placed by automatic annotation (unreviewed entries).

Sub-pathway: serotonin from L-tryptophan
Step 1 of 2: tryptophan 5-monooxygenase (EC 1.14.16.4). Genes: ENSAOWG00000013028.1 (A0A8B9PZG0), ENSAOWG00000017203.1 (A0A8B9QFA4)
  (6R)-L-erythro-5,6,7,8-tetrahydrobiopterin + L-tryptophan + O2 = 5-hydroxy-L-tryptophan + (4aS,6R)-4a-hydroxy-L-erythro-5,6,7,8-tetrahydrobiopterin [RHEA:16709]

Pathway: serotonin biosynthesis (aromatic compound metabolism) in Apteryx owenii.
